UMP biosynthesis via salvage pathway in Nocardia panacis

Class: Pyrimidine metabolism. Proteins placed by automatic annotation (unreviewed entries).

Sub-pathway: UMP from uracil
Step 1 of 1: uracil phosphoribosyltransferase (EC 2.4.2.9). Genes: upp (D5S18_24125, A0A3A4KQU4)
  UMP + diphosphate = 5-phospho-alpha-D-ribose 1-diphosphate + uracil [RHEA:13017]
